Organism: Gloeocapsa PCC 7428, genome GCF_000317555.1 (Cyanobacteriota); 3 of 4 orthologous groups of one pathway present.

- ProB, Glutamate 5-kinase (COG0263; EC 2.7.2.11): GLO7428_RS05270 (WP_015187526.1, 367 aa)
  L-glutamate + ATP = L-glutamyl 5-phosphate + ADP
- ProA, Gamma-glutamyl phosphate reductase (COG0014; EC 1.2.1.41): GLO7428_RS00235 (WP_015186540.1, 420 aa), GLO7428_RS16205 (WP_015189656.1, 433 aa)
  L-glutamate 5-semialdehyde + phosphate + NADP(+) = L-glutamyl 5-phosphate + NADPH + H(+)
- ProC, Pyrroline-5-carboxylate reductase (COG0345; EC 1.5.1.2): GLO7428_RS07240 (WP_015187912.1, 270 aa)
  (1) L-proline + NAD(+) = (S)-1-pyrroline-5-carboxylate + NADH + 2 H(+). (2) L-proline + NADP(+) = (S)-1-pyrroline-5-carboxylate + NADPH + 2 H(+)
Not found in this genome: OCDMu (COG2423)

Pathway or system: Proline biosynthesis.
